Organism: Emcibacter nanhaiensis. Proteins placed by automatic annotation (unreviewed entries).

Sub-pathway: protoheme from protoporphyrin-IX
Step 1 of 1: protoporphyrin ferrochelatase (EC 4.98.1.1); coproporphyrin ferrochelatase (EC 4.99.1.9). Genes: hemH (FIV46_04215, A0A501PLL7)
  heme b + 2 H(+) = protoporphyrin IX + Fe(2+) [RHEA:22584]
  Fe-coproporphyrin III + 2 H(+) = coproporphyrin III + Fe(2+) [RHEA:49572]

Pathway: protoheme biosynthesis (porphyrin-containing compound metabolism) in Emcibacter nanhaiensis.
